Lysine metabolism in Marinobacter mobilis CGMCC 1 7059
Subsystem of EMBL GEMs Marinobacter mobilis CGMCC 1 7059, a genome-scale metabolic model of Marinobacter mobilis CGMCC 1 7059. It holds 16 reactions and 8 genes.
The model file names no subsystems; reactions are grouped by the subsystem or pathway that their identifiers have in BiGG, VMH, KEGG or MetaCyc, so a group may be only a fragment of its pathway.

1. Lysine oxygenase (LYSMO), EC 1.13.12.2
   L-Lysine + O2 → CO2 + H+ + H2O + 5-Aminopentanamide  (cytosol)

2. APENTAMAH, EC 3.5.1.30
   H2O + 5-Aminopentanamide → 5-Aminopentanoate + Ammonia  (cytosol)
   Genes: WP_091812217.1

3. 5-aminopentanoate:2-oxoglutarate aminotransferase (APTNAT), EC 2.6.1.48
   2-Oxoglutarate + 5-Aminopentanoate ⇌ L-Glutamate + 5-Oxopentanoate  (cytosol)
   Genes: WP_091814493.1

4. 2 aminoadipate transaminase (AATA), EC 2.6.1.39
   L-Glutamate + 2 Oxoadipate ⇌ 2-Oxoglutarate + L 2 Aminoadipate  (cytosol)

5. D Lysine2 oxoglutarate aminotransferase (DLYSOXGAT)
   2-Oxoglutarate + D-Lysine ⇌ D-Glutamate + 6-Amino-2-oxohexanoate  (cytosol)

6. PPD2CSPp spontaneous cyclization reaction (AOXHEXCYCL)
   6-Amino-2-oxohexanoate ⇌ H2O + Delta1-Piperideine-2-carboxylate  (cytosol)

7. L PipecolateNADP 2 oxidoreductase (1PPDCRc), EC 1.5.1.21
   H+ + NADPH + Delta1-Piperideine-2-carboxylate → NADP+ + L-Pipecolate  (cytosol)

8. L Pipecolateoxygen 1 6 oxidoreductase (LPCOXc), EC 1.5.3.7
   O2 + L-Pipecolate → H+ + Hydrogen peroxide + 2,3,4,5-Tetrahydropyridine-2-carboxylate  (cytosol)

9. AAPSAS (AADSACYCL), EC 1.2.1.31, 1.4.1.18
   H+ + H2O + 2,3,4,5-Tetrahydropyridine-2-carboxylate ⇌ L 2 Aminoadipate 6 semialdehyde  (cytosol)

10. L-aminoadipate-semialdehyde dehydrogenase (NADH) (AASAD3), EC 1.2.1.31
   H2O + NAD+ + L 2 Aminoadipate 6 semialdehyde → 2 H+ + NADH + L 2 Aminoadipate  (cytosol)

11. Glutarate-semialdehyde:NAD+ oxidoreductase (OXPTNDH), EC 1.2.1.20
   H2O + NAD+ + 5-Oxopentanoate → 2 H+ + NADH + Glutarate  (cytosol)
   Genes: WP_091810947.1 or WP_091810972.1

12. Glutaryl-CoA synthetase (GLCOAS), EC 6.2.1.6
   ATP + CoA + Glutarate → ADP + Phosphate + Glutaryl-CoA  (cytosol)
   Genes: WP_091815988.1

13. Glutaryl-CoA dehydrogenase (citosol) (GLUTCOADHc), EC 1.3.99.7
   FAD + H+ + Glutaryl-CoA → Crotonoyl-CoA + CO2 + FADH2  (cytosol)
   Genes: WP_091813177.1

14. Lysine racemase (LYSRC), EC 5.1.1.9
   L-Lysine ⇌ D-Lysine  (cytosol)

15. 2 Oxoadipatelipoamde 2 oxidoreductase decarboxylating and acceptor succinylating (OXOADLR), EC 1.2.4.2
   H+ + 2 Oxoadipate + Lipoamide → CO2 + S-Glutaryldihydrolipoamide  (cytosol)
   Genes: WP_091815999.1

16. Glutaryl CoAdihydrolipoamide S succinyltransferase (GLCOASYNT), EC 2.3.1.61
   CoA + S-Glutaryldihydrolipoamide → Dihydrolipoamide + Glutaryl-CoA  (cytosol)
   Genes: WP_091816002.1

Genes: WP_091812217.1, WP_091814493.1, WP_091815988.1, WP_091816002.1, WP_091813177.1, WP_091815999.1, WP_091810947.1, WP_091810972.1